methylsalicylate biosynthesis

Organism: Zea mays CML277
Source: MaizeGDB_E2P2_CML277 E2P2 pathway table (computationally predicted pathway/genome database)

Identifier: PWY18C3-22
Pathway class: Salicylate Biosynthesis
Linked pathways: methylsalicylate -> methylsalicylate degradation -> phenylpropanoid volatiles glycoconjugation (tomato); salicylate -> salicylate biosynthesis II
Expected taxonomic range: Magnoliopsida
Expected taxonomic range: Magnoliopsida
References: PMID 9881368, 24692651, 23955880, 26197563, 16222805, 11960742, 20462477, 23383981, 12921438, 8880210, 17810266, 15283665, 17904410, 17916738, 17916698, 19131332, 21311035, 20070566, 20059742

Summary (from the reference record of this pathway):
The organic volatile methylsalicylate is one of the more than 400 identified volatile organic compounds (VOCs) in plants detected so far [PMID 9881368] which play important roles in defining taste and aroma in fruits such as tomato [PMID 24692651]. But VOCs also represent compounds involved in plant defense through luring predators to plants preyed on by pests [PMID 23955880, 26197563, 16222805] and reproductive biology by attracting pollinators [PMID 11960742, 20462477, 23383981, 12921438]. Although hundreds of VOCs have been found in tomato, methylsalicylate belongs to the few aroma and flavor forming volatile compounds which are above the range of olfactory threshold perceivable by humans. Methylsalicylate is the principal compound (98%) found in essential oil of the perennial plant wintergreen (Gaultheria procumbens) and has been frequently used as food and medicinal additive claimed to have contributed to a drop in cardiovascular mortality in the United States. On the other side, methylsalicylate has also been under investigation because of potential poisoning effects on humans [PMID 8880210]. The catalyzing enzyme, i.e. salicylate 1-O-methyltransferase has been first characterized from Clarkia breweri which is also a member of a new methyltransferase family referred to as SABATH. Salicylate is known as an hormone that is involved in systemic disease resistant in plants, also referred to as systemic acquired resistance (SAR) [PMID 17810266, 15283665, 17904410] but growing evidence points to methylsalicylate as the transmitted signal [PMID 17916738, 17916698, 19131332, 21311035]. However, in order to initiate SAR methylsalicylate must be converted back to salicylate at the target location because in many cases O-methylester of plant hormones have been shown to be ineffective (see methylsalicylate degradation). In tomato, a cDNA encoding a salicylate O-methyltransferase (SAMT1) has been identified, cloned and expressed in E. coli and subsequently subjected to biochemical assays to determine catalytic properties of the enzyme [PMID 20070566]. It could be demonstrated that the SAMT1 encoded protein was very specific for salicylate forming methylsalicylate, hence acting as a salicylate 1-O-methyltransferase. This finding was confirmed by in vivo experiments with sense and antisense transgenic plants either producing significantly more methylsalicylate than control plants or significantly less of the methylsalicylate product [PMID 20070566]. In addition, silencing SAMT1 resulted in a higher infection rate by spider mites (Tetranychus urticae) in tomato because this plant pest became virtually undetectable for their predators. The switching-off of SAMT1 also made tomato plants more prone towards the root fungus Fusarium oxysporum indicating that SAMT1 and its encoded enzyme is able to interfere with direct and indirect plant defense reactions [PMID 20059742].

Steps:
1. S-adenosyl-L-methionine + salicylate => methylsalicylate + S-adenosyl-L-homocysteine (EC 2.1.1.274; RXN-6723)
   enzyme: salicylate carboxymethyltransferase, encoded by Zm00024ab124790, Zm00024ab158350

Genes (2): Zm00024ab124790, Zm00024ab158350
